Pathway: Cortisol synthesis and secretion - Rousettus aegyptiacus (Egyptian rousette)
KEGG pathway ray04927
Organism: Rousettus aegyptiacus (Egyptian rousette) (Eukaryotes > Animals > Mammals > Chiroptera)
Derived from the reference map by orthology, which does not show that the pathway is active here.
Class: Organismal Systems > Endocrine system

Cortisol is the main endogenous glucocorticoid, which affects a plethora of physiological functions, e.g., lipid and glucose metabolism, metabolic homeostasis and adaptation to stress. Cortisol production is primarily regulated by corticotropin (ACTH) in zona fasciculata. The stimulatory effect of ACTH on cortisol synthesis depends on cAMP dependent signaling, but also involves membrane depolarization and increased cytosolic Ca2+. Each of cAMP and Ca2+ induces the expression of StAR, stimulating intramitochondrial cholesterol transfer, as well as the steroidogenic enzymes in the pathway from cholesterol to cortisol (e.g., CHE, CYP17A1, CYP11B1).

[Interactions and regulation (reference wiring, genes placed by orthology)]
- MC2R binds MRAP.
- POMC activates MC2R.
- MC2R activates GNAS/107500068 [GNAS].
- GNAS/107500068 [GNAS] activates ADCY1 group (ADCY1, ADCY2, ADCY3, ADCY4, ADCY5, ADCY6, ADCY7, ADCY8, ADCY9).
- ADCY1 group activates 3',5'-Cyclic AMP.
- 3',5'-Cyclic AMP activates PRKACB/PRKACA.
- PRKACB/PRKACA inhibits KCNK2.
- PRKACB/PRKACA activates NR5A1, NR4A1, SP1, PBX1 and CREB1 group (CREB1, ATF2, ATF4, CREB3L2, CREB3, CREB3L4, CREB3L3, CREB3L1, CREB5, ATF6B).
- NR5A1 induces expression of 107507877 [CYP11B1], 107515566 [CYP17A], STAR and NCEH1.
- KCNK2 indirectly activates CACNA1G/CACNA1H/CACNA1I.
- CREB1 group induces expression of STAR, 107507877 [CYP11B1], 107515566 [CYP17A] and NCEH1.
- PBX1 induces expression of 107507877 [CYP11B1], 107515566 [CYP17A], STAR and NCEH1.
- SP1 induces expression of 107507877 [CYP11B1], 107515566 [CYP17A], STAR and NCEH1.
- NR4A1 induces expression of 107507877 [CYP11B1], 107515566 [CYP17A], STAR and NCEH1.
- AGT activates AGTR1.
- AGTR1 activates GNAQ/GNA11.
- GNAQ/GNA11 activates PLCB3 group (PLCB3, PLCB1, PLCB2, PLCB4).
- GNAQ/GNA11 indirectly inhibits KCNK2.
- PLCB3 group activates D-myo-Inositol 1,4,5-trisphosphate.
- D-myo-Inositol 1,4,5-trisphosphate activates ITPR1/ITPR2/ITPR3.
- NR0B1 inhibits NR5A1.
- Calcium cation inhibits KCNK2.

[Genes]
- HSD3B2 (107518830): 3 beta-hydroxysteroid dehydrogenase/Delta 5-->4-isomerase type 2 isoform X1 [K00070; EC 1.1.1.145, 5.3.3.1]
- 107507877: cytochrome P450 11B1, mitochondrial-like [K00497; EC 1.14.15.4]
- 107510545: cholesterol side-chain cleavage enzyme, mitochondrial [K00498; EC 1.14.15.6]
- 107515566: steroid 17-alpha-hydroxylase/17,20 lyase [K00512; EC 1.14.14.19, 1.14.14.32]
- 107498441: steroid 21-hydroxylase isoform X1 [K00513; EC 1.14.14.16]
- AGTR1 (107513418): type-1 angiotensin II receptor [K04166]
- MC2R (107507845): melanocortin 2 receptor [K04200]
- PRKACB (107511590): cAMP-dependent protein kinase catalytic subunit beta isoform X1 [K04345; EC 2.7.11.11]
- PRKACA (107519437): cAMP-dependent protein kinase catalytic subunit alpha [K04345; EC 2.7.11.11]
- ATF4 (107500816): cyclic AMP-dependent transcription factor ATF-4 [K04374]
- ATF2 (107504977): cyclic AMP-dependent transcription factor ATF-2 isoform X1 [K04450]
- NR4A1 (107509823): nuclear receptor subfamily 4 group A member 1 [K04465]
- GNAS (107500067): guanine nucleotide-binding protein G(s) subunit alpha isoform X1 [K04632]
- 107500068: neuroendocrine secretory protein 55-like [K04632]
- GNAQ (107517194): guanine nucleotide-binding protein G(q) subunit alpha [K04634]
- GNA11 (107520124): guanine nucleotide-binding protein subunit alpha-11 [K04635]
- SP1 (107509855): transcription factor Sp1 [K04684]
- CACNA1C (107500540): voltage-dependent L-type calcium channel subunit alpha-1C isoform X1 [K04850]
- CACNA1D (107516535): voltage-dependent L-type calcium channel subunit alpha-1D isoform X12 [K04851]
- CACNA1F (107514999): voltage-dependent L-type calcium channel subunit alpha-1F isoform X1 [K04853]
- CACNA1G (107517573): voltage-dependent T-type calcium channel subunit alpha-1G isoform X1 [K04854]
- CACNA1H (107506097): voltage-dependent T-type calcium channel subunit alpha-1H isoform X1 [K04855]
- CACNA1I (107500818): voltage-dependent T-type calcium channel subunit alpha-1I isoform X2 [K04856]
- CACNA1S (107513628): voltage-dependent L-type calcium channel subunit alpha-1S [K04857]
- KCNA4 (107515745): potassium voltage-gated channel subfamily A member 4 [K04877]
- KCNK2 (107521645): potassium channel subfamily K member 2 isoform X1 [K04913]
- KCNK3 (107502152): LOW QUALITY PROTEIN: potassium channel subfamily K member 3 [K04914]
- ITPR1 (107504134): inositol 1,4,5-trisphosphate receptor type 1 isoform X1 [K04958]
- ITPR2 (107497427): inositol 1,4,5-trisphosphate receptor type 2 isoform X1 [K04959]
- ITPR3 (107511965): inositol 1,4,5-trisphosphate receptor type 3 isoform X1 [K04960]
- POMC (107498502): pro-opiomelanocortin [K05228]
- PLCB3 (107497081): 1-phosphatidylinositol 4,5-bisphosphate phosphodiesterase beta-3 [K05858; EC 3.1.4.11]
- PLCB1 (107506114): 1-phosphatidylinositol 4,5-bisphosphate phosphodiesterase beta-1 isoform X1 [K05858; EC 3.1.4.11]
- PLCB2 (107514464): 1-phosphatidylinositol 4,5-bisphosphate phosphodiesterase beta-2 isoform X1 [K05858; EC 3.1.4.11]
- PLCB4 (107519930): 1-phosphatidylinositol 4,5-bisphosphate phosphodiesterase beta-4 isoform X1 [K05858; EC 3.1.4.11]
- CREB1 (107505169): cyclic AMP-responsive element-binding protein 1 isoform X1 [K05870]
- ADCY1 (107512406): adenylate cyclase type 1 isoform X1 [K08041; EC 4.6.1.1]
- ADCY2 (107502700): adenylate cyclase type 2 [K08042; EC 4.6.1.1]
- ADCY3 (107498506): adenylate cyclase type 3 isoform X2 [K08043; EC 4.6.1.1]
- ADCY4 (107498014): adenylate cyclase type 4 isoform X7 [K08044; EC 4.6.1.1]
- ADCY5 (107518038): adenylate cyclase type 5 isoform X1 [K08045; EC 4.6.1.1]
- ADCY6 (107514224): adenylate cyclase type 6 isoform X1 [K08046; EC 4.6.1.1]
- ADCY7 (107512248): adenylate cyclase type 7 isoform X1 [K08047; EC 4.6.1.1]
- ADCY8 (107497689): adenylate cyclase type 8 isoform X1 [K08048; EC 4.6.1.1]
- ADCY9 (107521680): adenylate cyclase type 9 [K08049; EC 4.6.1.1]
- NR5A1 (107506647): steroidogenic factor 1 [K08560]
- NR0B1 (107505732): nuclear receptor subfamily 0 group B member 1 [K08562]
- CREB5 (107505683): cyclic AMP-responsive element-binding protein 5 isoform X1 [K09047]
- CREB3L2 (107499057): cyclic AMP-responsive element-binding protein 3-like protein 2 isoform X2 [K09048]
- CREB3 (107502779): cyclic AMP-responsive element-binding protein 3 [K09048]
- CREB3L4 (107509179): cyclic AMP-responsive element-binding protein 3-like protein 4 [K09048]
- CREB3L3 (107510647): cyclic AMP-responsive element-binding protein 3-like protein 3 [K09048]
- CREB3L1 (107511864): cyclic AMP-responsive element-binding protein 3-like protein 1 isoform X1 [K09048]
- ATF6B (107498439): cyclic AMP-dependent transcription factor ATF-6 beta isoform X1 [K09049]
- PBX1 (107512725): pre-B-cell leukemia transcription factor 1 [K09355]
- AGT (107520073): LOW QUALITY PROTEIN: angiotensinogen [K09821]
- LDLR (107515081): low-density lipoprotein receptor [K12473]
- SCARB1 (107502546): scavenger receptor class B member 1 isoform X1 [K13885]
- NCEH1 (107516337): neutral cholesterol ester hydrolase 1 [K14349; EC 3.1.1.-]
- ORAI1 (107515241): calcium release-activated calcium channel protein 1 isoform X1 [K16056]
- STAR (107515959): steroidogenic acute regulatory protein, mitochondrial [K16931]
- PDE8B (107501522): high affinity cAMP-specific and IBMX-insensitive 3',5'-cyclic phosphodiesterase 8B isoform X1 [K18437; EC 3.1.4.53]
- PDE8A (107505341): high affinity cAMP-specific and IBMX-insensitive 3',5'-cyclic phosphodiesterase 8A isoform X1 [K18437; EC 3.1.4.53]
- MRAP (107519586): melanocortin-2 receptor accessory protein [K22398]
